Organism: Flavisolibacter ginsengisoli DSM 18119. Proteins placed by automatic annotation (unreviewed entries).

Member: galactokinase (EC 2.7.1.6). Genes: galK (SAMN02745131_01773, A0A1M4YV05)
  alpha-D-galactose + ATP = alpha-D-galactose 1-phosphate + ADP + H(+) [RHEA:13553]
Member: UDP-glucose 4-epimerase (EC 5.1.3.2). Genes: SAMN02745131_03234 (A0A1M5DI91)
  UDP-alpha-D-glucose = UDP-alpha-D-galactose [RHEA:22168]

Pathway: galactose metabolism (carbohydrate metabolism) in Flavisolibacter ginsengisoli DSM 18119.
